Other Amino Acid Metabolism in Halomonas desiderata SP1
Subsystem of EMBL GEMs Halomonas desiderata SP1, a genome-scale metabolic model of Halomonas desiderata SP1. It holds 4 reactions and 7 genes.
The model file names no subsystems; reactions are grouped by the subsystem or pathway that their identifiers have in BiGG, VMH, KEGG or MetaCyc, so a group may be only a fragment of its pathway.

reaction | equation | compartment | EC | gene rule | PMID
Amidase | H2O + Acetamide → Acetate + Ammonium | cytosol | 3.5.1.4 | WP_086508228.1 or WP_086511931.1 | -
Choline dehydrogenase | Choline + NAD+ → Betaine aldehyde + H+ + NADH | cytosol | 1.1.1.1 | WP_086509898.1 or WP_086510929.1 | -
D amino acid oxidase | D-Alanine + H2O + O2 → Hydrogen peroxide + Ammonium + Pyruvate | cytosol | 1.4.3.3 | WP_086510885.1 | -
G glutamyltransferase | L-Alanine + Reduced glutathione → Cys-Gly + 5 L Glutamyl L alanine | cytosol | 2.3.2.2 | WP_086509261.1 and WP_086509642.1 | -